One subsystem of AGORA2 Gemmiger formicilis ATCC 27749, a genome-scale metabolic model of Gemmiger formicilis ATCC 27749, version 2.01: 4 reactions and 6 genes.
Reactions are grouped by the subsystem they have in other AGORA2 strains.

1. Glucosyltransferase IV, reversible, EC 2.4.1.-
   hydrogenphosphate + Sucrose ⇌ D-Fructose + D-Glucose 1-phosphate  (cytoplasm)
   Genes: B5D32_RS09055 or B5D32_RS13940

2. 3-deoxy-manno-octulosonate-8-phosphatase, EC 3.1.3.45
   Water + 3-Deoxy-D-manno-octulosonate 8-phosphate → 3-Deoxy-D-manno-2-octulosonate + hydrogenphosphate  (cytoplasm)
   Genes: B5D32_RS00705

3. 3-deoxy-manno-octulosonate cytidylyltransferase, EC 2.7.7.38
   CTP + 3-Deoxy-D-manno-2-octulosonate → CMP-3-deoxy-D-manno-octulosonate + Diphosphate  (cytoplasm)
   Genes: B5D32_RS00695

4. dTDP-4-dehydrorhamnose reductase, reversible, EC 1.1.1.133
   dTDP-4-dehydro-6-deoxy-L-mannose(2-) + proton + Nicotinamide adenine dinucleotide phosphate - reduced ⇌ dTDP-L-rhamnose + Nicotinamide adenine dinucleotide phosphate  (cytoplasm)
   Genes: B5D32_RS08555 or B5D32_RS03785

Subsystem: Lipopolysaccharide biosynthesis